Organism: Triticum turgidum
Source: MapMan bin assignment (PLAZA 5.0)

Genes assigned to this bin (77):
TRITD1Av1G006800, TRITD1Av1G033850, TRITD1Av1G086410, TRITD1Av1G108460, TRITD1Av1G124120, TRITD1Av1G129480, TRITD1Av1G180670, TRITD1Bv1G009160, TRITD1Bv1G042670, TRITD1Bv1G088600, TRITD1Bv1G109310, TRITD1Bv1G116660, TRITD1Bv1G167590, TRITD2Av1G035720, TRITD2Av1G038950, TRITD2Av1G168440, TRITD2Av1G222060, TRITD2Av1G288650, TRITD2Av1G288700, TRITD2Bv1G045490, TRITD2Bv1G052340, TRITD2Bv1G184170, TRITD2Bv1G257410, TRITD3Av1G214150, TRITD3Av1G221530,
TRITD3Av1G230780, TRITD3Av1G238410, TRITD3Av1G259790, TRITD3Av1G260340, TRITD3Av1G260360, TRITD3Av1G274910, TRITD3Av1G285630, TRITD3Bv1G176590, TRITD3Bv1G197480, TRITD3Bv1G208200, TRITD3Bv1G217330, TRITD3Bv1G228250, TRITD3Bv1G253170, TRITD3Bv1G253180, TRITD3Bv1G253690, TRITD3Bv1G254530, TRITD3Bv1G254810, TRITD3Bv1G270030, TRITD3Bv1G280790, TRITD4Av1G003030, TRITD4Av1G019730, TRITD4Av1G044080, TRITD4Av1G200200, TRITD4Bv1G006510, TRITD4Bv1G127030,
TRITD4Bv1G151200, TRITD4Bv1G171550, TRITD5Av1G004270, TRITD5Av1G021950, TRITD5Av1G062610, TRITD5Av1G197270, TRITD5Bv1G003150, TRITD5Bv1G022310, TRITD5Bv1G065880, TRITD5Bv1G190380, TRITD6Av1G152160, TRITD6Av1G160090, TRITD6Av1G208790, TRITD6Bv1G138340, TRITD6Bv1G146070, TRITD6Bv1G205020, TRITD7Av1G015270, TRITD7Av1G044330, TRITD7Av1G086880, TRITD7Av1G146770, TRITD7Av1G160300, TRITD7Av1G205240, TRITD7Bv1G017890, TRITD7Bv1G061230, TRITD7Bv1G107490,
TRITD7Bv1G118530, TRITD7Bv1G159420

MapMan bin: Protein homeostasis > ubiquitin-proteasome system > ubiquitin-fold protein conjugation > ubiquitin conjugation (ubiquitylation) > ubiquitin-ligase E3 activities > RING-domain E3 ligase activities > RING-HC-class E3 ligase
Identifier: 19.2.2.1.4.3.2
Parent bin: Protein homeostasis > ubiquitin-proteasome system > ubiquitin-fold protein conjugation > ubiquitin conjugation (ubiquitylation) > ubiquitin-ligase E3 activities > RING-domain E3 ligase activities
